Organism: Pseudochryseolinea flava. Proteins placed by automatic annotation (unreviewed entries).

Sub-pathway: N-formimidoyl-L-glutamate from L-histidine
Step 1 of 3: histidine ammonia-lyase (EC 4.3.1.3). Genes: hutH (DQQ10_08580, A0A364Y4A7)
  L-histidine = trans-urocanate + NH4(+) [RHEA:21232]
Step 2 of 3: urocanate hydratase (EC 4.2.1.49). Genes: DQQ10_24985 (A0A364XVH6)
  4-imidazolone-5-propanoate = trans-urocanate + H2O [RHEA:13101]
Step 3 of 3: imidazolonepropionase (EC 3.5.2.7). Genes: hutI (DQQ10_14245, A0A364Y392)
  4-imidazolone-5-propanoate + H2O = N-formimidoyl-L-glutamate [RHEA:23660]

Pathway: L-histidine degradation into L-glutamate (amino-acid degradation) in Pseudochryseolinea flava.
